Fatty acid biosynthesis in Fastidiosipila sanguinis
Subsystem of 236753.3 (emmamglass/ProbioticsAndWomensHealth), a genome-scale metabolic model of Fastidiosipila sanguinis. It holds 4 reactions and 5 genes.
The model file names no subsystems; reactions are grouped by the subsystem or pathway that their identifiers have in BiGG, VMH, KEGG or MetaCyc, so a group may be only a fragment of its pathway.
Identifiers like fsa:C5Q98_05840 are KEGG genes, often of other species, which seem to stand in for this genome's matching genes.

1. Fatty-Acyl-Acp Hydrolase (N-C8:0), EC 3.1.2.-, 3.1.2.14
   Octanoyl-ACP + H2O ⇌ octanoate + ACP + H+  (cytosol)
   Genes: fsa:C5Q98_05840

2. Fatty-Acyl-Acp Hydrolase (N-C10:0), EC 3.1.2.-, 3.1.2.14
   Decanoyl-ACP + H2O ⇌ Decanoate + H+ + ACP  (cytosol)
   Genes: fsa:C5Q98_05840

3. 3.1.2.21-RXN, EC 3.1.2.14
   Dodecanoyl-ACP + H2O ⇌ ddca + H+ + ACP  (cytosol)
   Genes: fsa:C5Q98_05840

4. Acyl-Coenzyme A Ligase, EC 6.2.1.3
   ATP + CoA + Palmitate → PPi + AMP + H+ + Palmitoyl-CoA  (cytosol)
   Genes: fsa:C5Q98_05855 or fsa:C5Q98_05845 or fsa:C5Q98_05850 or fgo:C4N16_05650